Methylglyoxal Metabolism in Bordetella parapertussis Bpp5
Subsystem of EMBL GEMs Bordetella parapertussis Bpp5, a genome-scale metabolic model of Bordetella parapertussis Bpp5. It holds 5 reactions and 8 genes.
The model file names no subsystems; reactions are grouped by the subsystem or pathway that their identifiers have in BiGG, VMH, KEGG or MetaCyc, so a group may be only a fragment of its pathway.

reaction | equation | compartment | EC | gene rule | PMID
Lacaldehyde reductase (R-propane-1,2-diol forming) | H+ + D-Lactaldehyde + NADH <-> (R)-Propane-1,2-diol + NAD+ | cytosol | 1.1.1.77 | YP_006894971.1 | -
Methylglyoxal synthase | Dihydroxyacetone phosphate -> Methylglyoxal + Phosphate | cytosol | 4.2.3.3 | YP_006896095.1 (can also be spontaneous) | -
Aldose reductase (methylglyoxal) | H+ + Methylglyoxal + NADPH -> Acetol + NADP+ | cytosol | 1.1.1.- | YP_006896218.1 or YP_006896528.1 or YP_006896680.1 | -
Lactoylglutathione lyase | Reduced glutathione + Methylglyoxal -> (R)-S-Lactoylglutathione | cytosol | 4.4.1.5 | YP_006895025.1 | -
Hydroxyacylglutathione hydrolase | H2O + (R)-S-Lactoylglutathione -> Reduced glutathione + H+ + D-Lactate | cytosol | 3.1.2.6 | YP_006894301.1 or YP_006897644.1 | -